Lipopolysaccharide biosynthesis in Xanthomonas hortorum pv. vitians

Class: Bacterial outer membrane biogenesis. Proteins placed by automatic annotation (unreviewed entries).

Member: 3-deoxy-8-phosphooctulonate synthase (EC 2.5.1.55). Genes: kdsA (CFBP498_35280, A0A6V7EFX7)
  D-arabinose 5-phosphate + phosphoenolpyruvate + H2O = 3-deoxy-alpha-D-manno-2-octulosonate-8-phosphate + phosphate [RHEA:14053]
Member: Kdo2-lipid IVA acyltransferase (EC 2.3.1.241). Genes: lpxL (CFBP498_45860, A0A6V7FB56)
  an alpha-Kdo-(2->4)-alpha-Kdo-(2->6)-lipid IVA + a fatty acyl-[ACP] = an alpha-Kdo-(2->4)-alpha-Kdo-(2->6)-(acyl)-lipid IVA + holo-[ACP] [RHEA:69396]
